One subsystem of 1852367.3 (emmamglass/ProbioticsAndWomensHealth), a genome-scale metabolic model of Ihubacter massiliensis: 5 reactions and 10 genes.
The model file names no subsystems; reactions are grouped by the subsystem or pathway that their identifiers have in BiGG, VMH, KEGG or MetaCyc, so a group may be only a fragment of its pathway.
Identifiers like amij:EQM06_12640 are KEGG genes, often of other species, which seem to stand in for this genome's matching genes.

reaction | equation | compartment | EC | gene rule | PMID
3-hydroxy-5-oxohexanoyl-CoA:acetate CoA-transferase | Acetyl-CoA + 3-Hydroxy-5-oxohexanoate <-> 3-Hydroxy-5-oxohexanoyl-CoA + Acetate | cytosol | 2.8.3.-, 2.8.3.8 | amij:EQM06_12640 or cale:FDN13_06095 | -
Acylamide aminohydrolase | Benzamide + H2O -> Benzoate + NH3 | cytosol | 3.5.1.4 | vei:Veis_0353 or baco:OXB_1528 or lagg:B0E33_10030 or ele:Elen_2928 | -
Nitrile aminohydrolase | Cyanobenzene + 2 H2O <-> NH3 + Benzoate | cytosol | 3.5.5.1 | ntr:B0W44_13885 or lrs:PX52LOC_04805 | -
5-carboxyvanillate 5-carboxy-lyase (vanillate-forming) | 4-Hydroxy-5-methoxy-1,3-benzenedicarboxylate + H+ -> Vanillate + CO2 | cytosol | - | alb:AEB_P0977 | -
4-Hydroxybenzoate Carboxy-Lyase (Phenol-Forming) | 4-Hydroxybenzoate + H+ -> Phenol + CO2 | cytosol | 4.1.1.61 | din:Selin_2041 | -

Subsystem: Aminobenzoate degradation